Lipopolysaccharide biosynthesis in Brevundimonas bullata

Class: Bacterial outer membrane biogenesis. Proteins placed by automatic annotation (unreviewed entries).

Member: 3-deoxy-8-phosphooctulonate synthase (EC 2.5.1.55). Genes: kdsA (HNP32_001334, A0A7W7IPF3), kdsA (HNP32_003341, A0A7W7IS73)
  D-arabinose 5-phosphate + phosphoenolpyruvate + H2O = 3-deoxy-alpha-D-manno-2-octulosonate-8-phosphate + phosphate [RHEA:14053]
